EMBL GEMs Gordonia bronchialis DSM 43247, a genome-scale metabolic model of Gordonia bronchialis DSM 43247: subsystems with one or two reactions
The model file names no subsystems; reactions are grouped by the subsystem or pathway that their identifiers have in BiGG, VMH, KEGG or MetaCyc, so a group may be only a fragment of its pathway.

PHAs Metabolism
1. 3 Hydroxyacyl ACPCoA Transacylase
   (R)-3-Hydroxyhexanoyl-[acyl-carrier protein] + CoA <-> Acyl carrier protein + (R)-Hydroxyhexanoyl-CoA  (cytosol)
2. 3R  3 Hydroxyacyl CoANADP oxidoreductase, EC 1.1.1.36
   3-Oxohexanoyl-CoA + H+ + NADPH <-> NADP+ + (R)-Hydroxyhexanoyl-CoA  (cytosol)
   Genes: WP_012833390.1

Benzoate degradation
1. 3-oxoadipyl-CoA thiolase, EC 2.3.1.174
   CoA + 3-Oxoadipyl-CoA -> Acetyl-CoA + Succinyl-CoA  (cytosol)
   Genes: WP_012833367.1 or WP_012835667.1 or WP_012835826.1 or WP_041920331.1

Urea cycle and metabolism of amino groups
1. 4-Aminobutyraldehyde:NAD+ oxidoreductase, EC 1.2.1.3
   4-Aminobutanal + H2O + NADP+ -> 4-Aminobutanoate + 2 H+ + NADPH  (cytosol)
   Genes: WP_012832051.1

Aminosugars metabolism
1. Phosphoacetylglucosamine mutase, EC 5.4.2.3
   N-Acetyl-D-glucosamine 6-phosphate <-> N-Acetyl-D-glucosamine 1-phosphate  (cytosol)
   Genes: WP_012833524.1

Nucleotide Metabolism
1. Adenylate kinase (Inorganic triphosphate), EC 2.7.4.3
   AMP + Inorganic triphosphate <-> ADP + Diphosphate  (cytosol)
   Genes: WP_012835377.1
2. CTP synthase  NH3, EC 6.3.4.2
   ATP + Ammonium + UTP -> ADP + CTP + 2 H+ + Phosphate  (cytosol)
   Genes: WP_012834554.1

Purine synthesis
1. Adenosine kinase
   Adenosine + GTP -> AMP + GDP + H+  (cytosol)
   Genes: WP_041920572.1
2. Adenosine kinase
   Adenosine + DGTP -> AMP + DGDP + H+  (cytosol)
   Genes: WP_041920572.1

Transport of unknown mechanism
1. Acetamide transport, extracellular
   Acetamide [extracellular space] <-> Acetamide [cytosol]

Thiamine metabolism
1. 4 amino 5 hydroxymethyl 2 methylpyrimidine synthetase
   5-amino-1-(5-phospho-D-ribosyl)imidazole + 2 H+ -> 4-Amino-5-hydroxymethyl-2-methylpyrimidine + Glycolaldehyde + Phosphate  (cytosol)
   Genes: WP_012832563.1

IMP Biosynthesis
1. Phosphoribosylaminoimidazole carboxylase, EC 4.1.1.21
   5-amino-1-(5-phospho-D-ribosyl)imidazole + CO2 <-> 5-amino-1-(5-phospho-D-ribosyl)imidazole-4-carboxylate + H+  (cytosol)
   Genes: WP_041919823.1 and WP_052298251.1

Purine metabolism
1. Allantoin transport in via proton symport
   Allantoin [extracellular space] + H+ [extracellular space] <-> Allantoin [cytosol] + H+ [cytosol]
   Genes: WP_012836213.1
2. Nucleoside diphosphate kinase  ATPIDP, EC 2.7.4.6
   ATP + IDP -> ADP + ITP  (cytosol)
   Genes: WP_012833867.1

Ubiquinone Biosynthesis
1. S-adenosylmethione:2-demthylmenaquinone methyltransferase (menaquinone 8)
   2-Demethylmenaquinone 8 + S-Adenosyl-L-methionine + H+ -> S-Adenosyl-L-homocysteine + Menaquinol 8  (cytosol)
   Genes: WP_012832982.1

Alternate Carbon and Nitrogen source, Amines and Polyamines Metabolism
1. Betaine-aldehyde dehydrogenase, EC 1.2.1.8
   Betaine aldehyde + H2O + NADP+ -> Glycine betaine + 2 H+ + NADPH  (cytosol)
   Genes: WP_012832749.1 or WP_012835774.1

Folate biosynthesis
1. Dihydroneopterin aldolase
   Dihydroneopterin -> Glycolaldehyde + 2 Amino 4 hydroxy 6 hydroxymethyl 7 8 dihydropteridine  (cytosol)

UTP/CTP de novo Synthesis
1. DHORD3, EC 1.3.3.1
   (S)-Dihydroorotate + Menaquinone 6 <-> Orotate + Menaquinol 6  (cytosol)
   Genes: WP_012834231.1

Riboflavin metabolism
1. GTP cyclohydrolase II
   GTP + 3 H2O -> Formate + 2 H+ + Diphosphate + 2 5 Diamino 6 hydroxy 4 5 phosphoribosylamino pyrimidine  (cytosol)
   Genes: WP_012834457.1 or WP_052298261.1
2. Diaminohydroxyphosphoribosylaminopyrimidine deaminase
   H+ + H2O + 2 5 Diamino 6 hydroxy 4 5 phosphoribosylamino pyrimidine -> 5-Amino-6-(5'-phosphoribosylamino)uracil + Ammonium  (cytosol)
   Genes: WP_012834150.1

Methane metabolism
1. Formate dehydrogenase, EC 1.2.1.2
   Formate + NAD+ -> CO2 + NADH  (cytosol)
   Genes: WP_012833360.1 and WP_012835375.1

Photosynthesis
1. Ferredoxin---NADP+ reductase, EC 1.18.1.2
   H+ + NADP+ + 2 Reduced ferredoxin <-> NADPH + 2 Oxidized ferredoxin  (cytosol)

One carbon pool by folate
1. Glycine cleavage complex, EC 2.1.2.10
   5,6,7,8-Tetrahydrofolate + S Aminomethyldihydrolipoylprotein -> 5,10-Methylenetetrahydrofolate + Ammonium + Dihydrolipolprotein  (cytosol)
   Genes: WP_041919922.1

Galactose metabolism
1. Beta-glucuronidase (tryptophanyl)
   H2O + Tryptophanyl-beta-D-glucuronide -> D-Glucuronate + H+ + L-Tryptophan  (cytosol)
2. Glucuronosyltransferase (tryptophanyl)
   L-Tryptophan + UDP-D-glucuronate <-> UDP + Tryptophanyl-beta-D-glucuronide  (cytosol)

Glyoxylate and dicarboxylate metabolism
1. Glycolate oxidase, EC 1.1.3.15
   Glycolate + O2 -> Glyoxylate + Hydrogen peroxide  (cytosol)
   Genes: WP_012835898.1 or WP_012836028.1
2. Glyoxylate oxidase
   Glyoxylate + H2O + NAD+ -> 2 H+ + NADH + Oxalate  (cytosol)
   Genes: WP_012832051.1 or WP_012835503.1

Glyoxylate Metabolism
1. Glycerate kinase, EC 2.7.1.31
   ATP + (R)-Glycerate -> 3-Phospho-D-glycerate + ADP + H+  (cytosol)
   Genes: WP_041920573.1

Glutathione metabolism
1. Glutathione peridoxase, EC 1.11.1.9
   2 Reduced glutathione + Hydrogen peroxide -> Oxidized glutathione + 2 H2O  (cytosol)
   Genes: WP_041919720.1 or WP_041920003.1

Terpenoid backbone biosynthesis
1. Hydroxymethylglutaryl-CoA lyase, EC 4.1.3.4
   Hydroxymethylglutaryl CoA -> Acetoacetate + Acetyl-CoA  (cytosol)
   Genes: WP_012834592.1

Citrate cycle (TCA cycle)
1. Isocitrate dehydrogenase (NAD), EC 1.1.1.41
   Isocitrate + NAD+ <-> 2-Oxoglutarate + CO2 + NADH  (cytosol)
   Genes: WP_012834613.1

ICIT transport
1. Isocitrate transport inout via proton symport
   H+ [extracellular space] + Isocitrate [extracellular space] <-> H+ [cytosol] + Isocitrate [cytosol]
   Genes: WP_012836373.1

Channel-type facilitator
1. Potassium transport out via proton antiport
   Potassium [cytosol] + H+ [extracellular space] -> H+ [cytosol] + Potassium [extracellular space]
   Genes: WP_012832581.1 or WP_012832582.1 or WP_041919699.1
2. Nitrite transport, extracellular
   Nitrite [cytosol] -> Nitrite [extracellular space]
   Genes: WP_012835215.1

Laminarine Metabolism
1. Laminarinase (extracellular)
   14 H2O + Laminarin (n=30 repeat units, beta -1,3 glc) -> 15 Laminaribiose  (extracellular space)
   Genes: WP_012835810.1

Starch and sucrose metabolism
1. Alpha glucosidase, EC 3.2.1.20
   H2O + Maltose -> 2 D-Glucose  (cytosol)
   Genes: WP_012833840.1
2. Maltose phosphorylase, EC 2.4.1.8
   Maltose + Phosphate -> D-Glucose + Beta D Glucose 1 phosphate  (cytosol)
   Genes: WP_012833339.1

Fructose and mannose metabolism
1. Mannose 1 phosphate guanylyltransferase, EC 2.7.7.13
   GTP + H+ + D-Mannose 1-phosphate -> GDP-D-mannose + Diphosphate  (cytosol)
   Genes: WP_012833673.1

Inositol phosphate metabolism
1. Myo Inositol 1 phosphate synthase, EC 5.5.1.4
   D-Glucose 6-phosphate -> 1D-myo-Inositol 1-phosphate  (cytosol)
   Genes: WP_012836338.1

1 2 Propanediol Catabolism
1. Methylmalonate-semialdehyde dehydrogenase (propanol), EC 1.2.1.87
   CoA + NAD+ + Propanal <-> H+ + NADH + Propanoyl-CoA  (cytosol)
   Genes: WP_012835581.1

Inositol Metabolism
1. Methylmalonate-semialdehyde dehydrogenase (malonic semialdehyde), EC 1.2.1.27
   CoA + Malonate semialdehyde + NAD+ -> Acetyl-CoA + CO2 + NADH  (cytosol)
   Genes: WP_012835581.1 or WP_012836214.1 or WP_041920669.1

Sugar Metabolism
1. MOTS
   Maltoheptaose -> Maltooligosyltrehalose  (cytosol)
   Genes: WP_012834703.1
2. MOTH
   H2O + Maltooligosyltrehalose -> Maltopentaose + Trehalose  (cytosol)
   Genes: WP_083775602.1

NAD Metabolism
1. Nicotinate-mononucleotide adenylyltransferase, EC 6.3.5.1
   ATP + Deamino-NAD+ + L-Glutamine + H2O -> AMP + L-Glutamate + H+ + NAD+ + Diphosphate  (cytosol)
   Genes: WP_012835588.1
2. Nicotinamide ribonucleotide phosphohydrolase, EC 3.1.3.5
   H2O + NMN -> Phosphate + N Ribosylnicotinamide C11H15N2O5  (cytosol)

Nicotinate and nicotinamide metabolism
1. NAPRTase, EC 2.4.2.11
   H+ + Nicotinate + 5-Phospho-alpha-D-ribose 1-diphosphate -> Nicotinate D-ribonucleotide + Diphosphate  (cytosol)
   Genes: WP_012833771.1

Other
1. Ammomnium proton dissociation
   H+ + Ammonia <-> Ammonium  (cytosol)
   Genes: none (spontaneous)

Biomass and maintenance functions
1. Nucleoside-triphosphatase (ATP), EC 3.6.4.9
   ATP + H2O -> ADP + H+ + Phosphate  (cytosol)
   Genes: WP_012832586.1 or WP_012835292.1 or WP_012835907.1
2. ATP maintenance requirement, EC 3.6.1.15, 3.6.1.3, 3.6.1.5
   ATP + H2O -> ADP + H+ + Phosphate  (cytosol)
   Genes: none (spontaneous)

Nitrite metabolism
1. NTRARz
   Nitrate + Reduced thioredoxin -> H2O + Nitrite + Oxidized thioredoxin  (cytosol)
   Genes: WP_012834032.1

Gluconeogenesis
1. Pyruvate dehydrogenase (lipoamide), EC 1.2.4.1
   H+ + Pyruvate + Lipoamide -> CO2 + S-Acetyldihydrolipoamide  (cytosol)
   Genes: WP_012832644.1
2. Pyruvate dehydrogenase (dihydrolipoamide) reversible, EC 2.3.1.12
   CoA + S-Acetyldihydrolipoamide <-> Acetyl-CoA + Dihydrolipoamide  (cytosol)

Respiration
1. Polyphosphate kinase
   ATP + Diphosphate -> ADP + Inorganic triphosphate  (cytosol)
   Genes: WP_012832667.1 or WP_012834932.1
2. Polyphosphate kinase
   ATP + Phosphate -> ADP + Diphosphate  (cytosol)
   Genes: WP_012832667.1

CoA Biosynthesis
1. 4'-Phosphopantothenate:L-cysteine ligase, EC 6.3.2.5
   D-4'-Phosphopantothenate + ATP + L-Cysteine -> N-((R)-4-Phosphopantothenoyl)-L-cysteine + AMP + H+ + Diphosphate  (cytosol)
   Genes: WP_012834144.1

Vitamin B6 metabolism
1. Pyridoxine oxidase, EC 1.4.3.5
   O2 + Pyridoxine -> Hydrogen peroxide + Pyridoxal  (cytosol)
   Genes: WP_041919756.1

Pyridoxine Metabolism
1. Pyridoxal oxidase, EC 1.4.3.5
   2 Hydrogen peroxide + Pyridoxamine -> 2 H2O + Ammonium + 0.5 O2 + Pyridoxal  (cytosol)
   Genes: WP_041919756.1

Nucleotides
1. Sulfate adenylyltransferase, EC 2.7.7.4
   ATP + H+ + Sulfate -> Adenosine 5'-phosphosulfate + Diphosphate  (cytosol)
   Genes: WP_012832824.1 and WP_012832825.1

Cofactor Metabolism
1. SHCHCS
   Isochorismate + Succinic semialdehyde -> 2-Succinyl-6-hydroxy-2,4-cyclohexadiene-1-carboxylate + Pyruvate  (cytosol)
   Genes: WP_012832978.1
2. SHCHF2
   Fe2+ + Sirohydrochlorin 2 -> 2 H+ + Siroheme  (cytosol)
   Genes: WP_012833949.1

Oxidoreduction of electron transfer metabolites
1. Succinyl-coA reductase (NADPH), EC 1.2.1.76
   H+ + NADPH + Succinyl-CoA <-> CoA + NADP+ + Succinic semialdehyde  (cytosol)
   Genes: WP_012835745.1

Energy Metabolism
1. Succinate dehydrogenase cytochrome b
   FADH2 + Ubiquinone -> FAD + Ubiquinol  (cytosol)
   Genes: WP_012832642.1

Cofactor and Prosthetic Group Metabolism
1. Hydrogen peroxide reductase (thioredoxin), EC 1.11.1.16
   Hydrogen peroxide + Reduced thioredoxin -> 2 H2O + Oxidized thioredoxin  (cytosol)
   Genes: WP_041919720.1 or (WP_012833766.1 and WP_012833808.1) or (WP_012833808.1 and WP_012836059.1) or (WP_012833808.1 and WP_012836438.1)

Tryptophan metabolism
1. Tryptophan transaminase, EC 2.6.1.27
   2-Oxoglutarate + L-Tryptophan <-> L-Glutamate + Indolepyruvate  (cytosol)
   Genes: WP_012832205.1 or WP_012835747.1

UREA CYCLE
1. Urease, EC 3.5.1.5
   2 H+ + H2O + Urea -> CO2 + 2 Ammonium  (cytosol)
   Genes: WP_012834495.1 and WP_012834496.1 and WP_012834497.1

Nucleotides and nucleic acids
1. Uricase, EC 1.7.3.3
   2 H2O + O2 + Urate -> Allantoin + CO2 + Hydrogen peroxide  (cytosol)
   Genes: WP_012833642.1 or (WP_012833642.1 and WP_012833643.1 and WP_012835453.1 and WP_041919946.1)